Regulon: maker-scaffold07459-snap-gene-0.9 targets (part 1 of 2)
Species: Castanea mollissima
Database: PlantRegMap

Genes with the motif in their promoter (1482):
g61571, maker-scaffold05762-augustus-gene-0.13, g53431, snap_masked-scaffold15797-abinit-gene-0.9, snap_masked-scaffold00150-abinit-gene-0.19, g65956, g4401, snap_masked-scaffold29511-abinit-gene-0.2, g18356, g30646, g11644, maker-scaffold02837-snap-gene-0.34, g69976, g10582, g57807, maker-scaffold05050-snap-gene-0.18, g62682, maker-scaffold01263-augustus-gene-0.29, maker-scaffold39822-augustus-gene-0.2, g76288, g14184, g42736, maker-scaffold33459-snap-gene-0.3, maker-scaffold00005-augustus-gene-0.28, g63848,
maker-scaffold02097-augustus-gene-0.25, g54936, g9232, g64652, g58081, maker-scaffold02052-snap-gene-0.25, snap_masked-scaffold04267-abinit-gene-0.11, g18824, g44958, g21456, g31540, g39754, g16503, g1975, g38782, g6999, maker-scaffold10416-augustus-gene-0.5, g45481, g51206, augustus_masked-scaffold14703-abinit-gene-0.2, g76549, maker-scaffold09269-augustus-gene-0.14, g51027, g21618, g16739,
g60542, g49197, maker-scaffold01346-snap-gene-0.32, maker-scaffold19492-snap-gene-0.4, g35738, g43408, g26430, g40694, g11228, maker-scaffold02185-snap-gene-0.27, augustus_masked-scaffold16011-abinit-gene-0.0, g733, g26687, g46373, augustus_masked-scaffold13752-abinit-gene-0.0, g34902, g1013, maker-scaffold00494-augustus-gene-1.6, g143, g30370, augustus_masked-scaffold20211-abinit-gene-0.1, g4054, g9979, g69845, g49378,
g58656, maker-scaffold01617-snap-gene-0.23, maker-scaffold00955-snap-gene-0.28, g44627, g66340, g21408, g9605, g35317, maker-scaffold05372-augustus-gene-0.5, augustus_masked-scaffold00046-abinit-gene-1.4, g2757, g49992, g21578, g21812, g41002, g42622, g10331, g26331, maker-scaffold22517-augustus-gene-0.6, maker-scaffold07742-augustus-gene-0.14, maker-scaffold03718-snap-gene-0.16, g61159, g37716, g36135, g50717,
maker-scaffold00583-snap-gene-0.36, g19602, g74287, g11044, g74463, g48487, g33680, snap_masked-scaffold01571-abinit-gene-0.7, g22108, g58769, augustus_masked-scaffold16419-abinit-gene-0.2, g59977, maker-scaffold09261-snap-gene-0.17, maker-scaffold08917-snap-gene-0.10, g15037, g38610, g15530, augustus_masked-scaffold03197-abinit-gene-0.8, g7115, maker-scaffold00393-snap-gene-0.29, g11981, maker-scaffold14347-snap-gene-0.10, g33355, maker-scaffold13663-snap-gene-0.7, g7306,
snap_masked-scaffold11204-abinit-gene-0.4, maker-scaffold18695-augustus-gene-0.2, g72465, g46452, g44678, g66328, maker-scaffold09089-snap-gene-0.7, maker-scaffold00417-augustus-gene-0.26, g18430, g52004, augustus_masked-scaffold30794-abinit-gene-0.0, maker-scaffold00608-snap-gene-0.36, maker-scaffold00835-snap-gene-0.42, maker-scaffold18879-augustus-gene-0.3, maker-scaffold00232-snap-gene-0.43, g78631, augustus_masked-scaffold14596-abinit-gene-0.1, g69512, g49801, g32675, augustus_masked-scaffold01936-abinit-gene-0.2, g56156, g34849, g36754, maker-scaffold11556-augustus-gene-0.6,
g11304, maker-scaffold13262-snap-gene-0.10, g20306, augustus_masked-scaffold06098-abinit-gene-0.3, g26429, g43897, g15089, g41092, g9438, maker-scaffold02655-snap-gene-0.27, augustus_masked-scaffold01748-abinit-gene-0.5, g19105, g2014, maker-scaffold13085-snap-gene-0.7, g56934, g23090, maker-scaffold10417-snap-gene-0.8, g65861, snap_masked-scaffold01276-abinit-gene-0.19, maker-scaffold06610-augustus-gene-0.21, g58274, g66723, g29127, snap_masked-scaffold01558-abinit-gene-0.11, snap_masked-scaffold06812-abinit-gene-0.5,
g61121, g3115, g56873, g60999, g31166, g6827, g54241, g19612, g5631, snap_masked-scaffold30393-abinit-gene-0.1, g12502, g29346, maker-scaffold03141-augustus-gene-0.18, maker-scaffold10920-snap-gene-0.12, g51140, g5097, g69344, g39308, g28056, g55730, augustus_masked-scaffold08444-abinit-gene-0.2, g10994, g69494, g50939, maker-scaffold06881-snap-gene-0.12,
snap_masked-scaffold04316-abinit-gene-0.15, g40104, maker-scaffold04134-snap-gene-0.14, maker-scaffold12486-augustus-gene-0.3, g32458, g62850, g78259, g35906, g5632, g4515, g14349, g54284, snap_masked-scaffold02138-abinit-gene-0.20, g38876, snap_masked-scaffold12797-abinit-gene-0.4, g11727, maker-scaffold02962-augustus-gene-0.21, g15424, g24471, g71412, g5515, maker-scaffold00359-snap-gene-0.35, maker-scaffold06512-snap-gene-0.14, g71476, maker-scaffold12357-augustus-gene-0.7,
snap_masked-scaffold00751-abinit-gene-0.28, g37344, augustus_masked-scaffold00202-abinit-gene-0.1, g57013, g45148, g32046, g43167, maker-scaffold00549-augustus-gene-0.34, g19583, augustus_masked-scaffold01772-abinit-gene-0.0, g18871, g22079, g80100, snap_masked-scaffold00282-abinit-gene-0.30, g15471, maker-scaffold05332-augustus-gene-0.14, g17669, g22444, maker-scaffold09490-augustus-gene-0.10, g370, g60897, g19586, g12974, g12092, g33524,
maker-scaffold05676-snap-gene-0.27, augustus_masked-scaffold02957-abinit-gene-0.2, g11394, g4920, g34728, augustus_masked-scaffold03105-abinit-gene-0.1, g51179, augustus_masked-scaffold00944-abinit-gene-0.1, g36056, maker-scaffold04530-augustus-gene-0.14, g42302, g60364, g11891, g23216, g14806, g19620, g47465, g18793, g52926, g6325, g19887, g57421, g73104, g45143, g38589,
maker-scaffold16157-snap-gene-0.4, g38221, g67336, g54069, g46205, g8804, g36142, g53282, maker-scaffold07046-augustus-gene-0.10, g70621, augustus_masked-scaffold00940-abinit-gene-0.8, g66525, g49727, augustus_masked-scaffold04870-abinit-gene-0.4, g45857, g12569, g64118, snap_masked-scaffold01204-abinit-gene-0.37, augustus_masked-scaffold07352-abinit-gene-0.3, g67152, augustus_masked-scaffold00961-abinit-gene-0.4, g62208, g26589, g6112, g28738,
g31249, g51839, maker-scaffold00888-snap-gene-0.56, g13164, g63224, g71201, g18823, maker-scaffold06386-augustus-gene-0.17, maker-scaffold13707-augustus-gene-0.16, snap_masked-scaffold02726-abinit-gene-0.13, g35390, maker-scaffold01377-augustus-gene-0.27, maker-scaffold04612-augustus-gene-0.7, maker-scaffold02328-augustus-gene-0.17, maker-scaffold15236-augustus-gene-0.3, g26854, g59076, g76664, g28810, augustus_masked-scaffold10729-abinit-gene-0.3, maker-scaffold01460-snap-gene-0.30, g17194, g45325, g13996, maker-scaffold00085-augustus-gene-1.38,
g67344, maker-scaffold00406-snap-gene-0.48, g28697, g53772, g50582, g65429, maker-scaffold06179-snap-gene-0.13, g2277, g50228, g3943, maker-scaffold29756-snap-gene-0.4, g13820, g33269, g32756, maker-scaffold06943-snap-gene-0.19, g75149, g74321, g7087, snap_masked-scaffold13425-abinit-gene-0.2, g50750, g34528, maker-scaffold35433-snap-gene-0.3, maker-scaffold20830-augustus-gene-0.2, maker-scaffold01614-snap-gene-0.30, g45582,
augustus_masked-scaffold00345-abinit-gene-0.2, maker-scaffold00006-snap-gene-2.48, g51531, g73948, g22902, g43713, snap_masked-scaffold01312-abinit-gene-0.21, g59985, g50577, maker-scaffold04581-augustus-gene-0.9, maker-scaffold01606-augustus-gene-0.25, g72385, g58308, g43513, maker-scaffold03009-augustus-gene-0.11, augustus_masked-scaffold03659-abinit-gene-0.2, maker-scaffold09545-snap-gene-0.11, maker-scaffold00065-snap-gene-1.31, maker-scaffold00615-snap-gene-0.55, g12901, maker-scaffold30224-augustus-gene-0.3, g77200, g40503, g5595, g22565,
augustus_masked-scaffold10981-abinit-gene-0.3, g17689, g9828, g44273, g46390, augustus_masked-scaffold07470-abinit-gene-0.2, g5147, g66877, g10380, g70151, snap_masked-scaffold02901-abinit-gene-0.9, g58624, augustus_masked-scaffold14194-abinit-gene-0.0, maker-scaffold22091-snap-gene-0.3, g6757, g43158, g77306, g61682, g45427, augustus_masked-scaffold35428-abinit-gene-0.0, g4891, g51794, g27025, g56777, g26896,
g28330, g33985, g47466, maker-scaffold03643-augustus-gene-0.21, g55121, g7233, g18751, g35803, maker-scaffold00445-snap-gene-0.59, maker-scaffold01388-snap-gene-0.39, g47761, augustus_masked-scaffold00318-abinit-gene-0.8, maker-scaffold02730-snap-gene-0.34, g56052, g10888, g45885, g59077, g57865, g52710, g4579, g41366, g70379, augustus_masked-scaffold01065-abinit-gene-0.10, augustus_masked-scaffold01821-abinit-gene-0.3, g5371,
maker-scaffold10091-augustus-gene-0.5, g59709, g14127, g38324, g15571, g21297, g25961, g28840, maker-scaffold02058-snap-gene-0.43, maker-scaffold01818-snap-gene-0.28, g38360, g60614, g54924, maker-scaffold04984-snap-gene-0.18, g74652, maker-scaffold02749-snap-gene-0.19, g2099, g49240, g42581, snap_masked-scaffold08391-abinit-gene-0.8, augustus_masked-scaffold04093-abinit-gene-0.4, g20313, snap_masked-scaffold03995-abinit-gene-0.7, snap_masked-scaffold06976-abinit-gene-0.7, maker-scaffold02840-snap-gene-0.24,
g5674, maker-scaffold03822-snap-gene-0.17, maker-scaffold23336-snap-gene-0.3, g42409, g7788, augustus_masked-scaffold00046-abinit-gene-1.3, g29020, g13333, g78689, g55713, augustus_masked-scaffold22518-abinit-gene-0.0, g59596, maker-scaffold02532-snap-gene-0.30, maker-scaffold00226-snap-gene-1.25, g61748, maker-scaffold01679-augustus-gene-0.37, g74848, g15038, maker-scaffold03321-snap-gene-0.22, g75710, g55729, maker-scaffold01664-snap-gene-0.36, maker-scaffold02823-snap-gene-0.36, maker-scaffold00588-snap-gene-0.49, g69358,
g16626, g48735, maker-scaffold05207-augustus-gene-0.12, g73784, g6659, augustus_masked-scaffold00930-abinit-gene-0.12, g47582, g31657, g5633, maker-scaffold12480-augustus-gene-0.13, g378, g66269, g76172, g63860, maker-scaffold09481-augustus-gene-0.6, g38415, maker-scaffold01279-snap-gene-0.43, augustus_masked-scaffold04426-abinit-gene-0.7, g766, maker-scaffold18475-augustus-gene-0.2, g21843, g69577, g19568, augustus_masked-scaffold20177-abinit-gene-0.0, g29705,
g22853, g66116, g63627, augustus_masked-scaffold07236-abinit-gene-0.3, maker-scaffold28513-snap-gene-0.3, g25892, augustus_masked-scaffold10643-abinit-gene-0.3, g59434, augustus_masked-scaffold04313-abinit-gene-0.3, g20867, g40846, maker-scaffold07912-augustus-gene-0.13, g13446, g80101, g19382, augustus_masked-scaffold05242-abinit-gene-0.0, g49694, g2658, snap_masked-scaffold10535-abinit-gene-0.11, augustus_masked-scaffold03527-abinit-gene-0.2, g20676, g62463, g71471, maker-scaffold00770-augustus-gene-0.40, g54022,
g12213, augustus_masked-scaffold02147-abinit-gene-0.4, g31539, maker-scaffold01532-augustus-gene-0.21, snap_masked-scaffold07038-abinit-gene-0.9, g51396, g49230, g30971, maker-scaffold09422-snap-gene-0.5, g13166, maker-scaffold02076-augustus-gene-0.25, maker-scaffold25212-snap-gene-0.4, g44961, maker-scaffold33294-snap-gene-0.3, g45962, maker-scaffold18603-augustus-gene-0.5, g63262, g41867, g1206, g64714, maker-scaffold02915-snap-gene-0.30, g30632, maker-scaffold03622-snap-gene-0.27, g51401, g20607,
g38553, g16879, g28497, g14843, maker-scaffold00057-augustus-gene-1.53, g43946, maker-scaffold00425-snap-gene-0.41, maker-scaffold00023-augustus-gene-1.29, maker-scaffold12634-snap-gene-0.6, g67851, maker-scaffold05074-augustus-gene-0.18, g63897, g22109, g65206, g14476, g71243, g36785, maker-scaffold30613-snap-gene-0.4, g4827, maker-scaffold08417-snap-gene-0.6, g42497, g41811, g2122, maker-scaffold06487-snap-gene-0.14, g53981,
g69372, g18428, g4921, g18397, g43950, g57854, maker-scaffold07422-augustus-gene-0.10, g32064, maker-scaffold00759-snap-gene-0.62, snap_masked-scaffold01610-abinit-gene-0.34, maker-scaffold10923-snap-gene-0.8, maker-scaffold00013-augustus-gene-0.31, g60483, maker-scaffold06515-snap-gene-0.18, g25437, g34530, snap_masked-scaffold00006-abinit-gene-2.43, g56958, maker-scaffold00158-snap-gene-1.51, g76771, g11746, g19076, g67599, g25195, maker-scaffold35158-snap-gene-0.3,
maker-scaffold07253-snap-gene-0.8, g60183, g16017, g15993, g30721, g56446, maker-scaffold12671-snap-gene-0.7, g50689, g26564, g11929, maker-scaffold03869-snap-gene-0.36, g42030, g42498, maker-scaffold23725-augustus-gene-0.2, g6133, g34237, g18011, g39188, g15265, maker-scaffold03703-augustus-gene-0.17, g28326, maker-scaffold06250-snap-gene-0.12, maker-scaffold00054-snap-gene-1.48, g5747, g7711,
g29652, g1113, g74579, g55913, g6427, augustus_masked-scaffold05622-abinit-gene-0.4, g29037, augustus_masked-scaffold01549-abinit-gene-0.13, g64382, g8269, g55674, g5185, g18829, g73590, g52407, snap_masked-scaffold27948-abinit-gene-0.1, g63671, augustus_masked-scaffold08878-abinit-gene-0.5, g45280, g52796, g28083, g66765, g8179, g42772, g1605,
g12100, maker-scaffold05435-snap-gene-0.20, maker-scaffold00369-snap-gene-0.30, g71824, g63928, g7301, maker-scaffold15851-augustus-gene-0.1, snap_masked-scaffold03827-abinit-gene-0.8, g15421, g10529, g22217, g44576, g19140, g28354, maker-scaffold10004-snap-gene-0.13, g40060, g75958, snap_masked-scaffold05930-abinit-gene-0.16, g49498, g20679, maker-scaffold06749-augustus-gene-0.18, g34904, g32104, maker-scaffold04729-snap-gene-0.17, g46345,
augustus_masked-scaffold27205-abinit-gene-0.1, g43616, maker-scaffold07079-augustus-gene-0.26, maker-scaffold06155-augustus-gene-0.10, g70000, g1124, snap_masked-scaffold04274-abinit-gene-0.9, g77995, maker-scaffold01604-augustus-gene-0.31, g46667, maker-scaffold28825-augustus-gene-0.2, g4452, g12103, g42047, g58049, g43097, g77617, g31899, g74001, g58705, maker-scaffold01352-snap-gene-0.36, g66990, snap_masked-scaffold00026-abinit-gene-0.24, g60299, g35127,
g35674, g33694, maker-scaffold05207-snap-gene-0.17, g30411, maker-scaffold08188-augustus-gene-0.7, maker-scaffold07176-augustus-gene-0.13, g44990, g9301, g42771, g49550, g17443, snap_masked-scaffold04387-abinit-gene-0.14, g65672, augustus_masked-scaffold05413-abinit-gene-0.3, maker-scaffold03220-augustus-gene-0.24, g28513, g40307, g15529, snap_masked-scaffold00001-abinit-gene-1.37, maker-scaffold02532-snap-gene-0.29, g50271, maker-scaffold00510-augustus-gene-1.24, g24621, g45798, g29707,
g30308, g64951, g28876, snap_masked-scaffold00275-abinit-gene-0.17, g52817, snap_masked-scaffold00385-abinit-gene-1.9, g65926, maker-scaffold07299-augustus-gene-0.21, g71349, maker-scaffold01894-snap-gene-0.18, g49633, g61391, g31740, g38916, g32653, g7592, g10110, g64210, g69428, maker-scaffold23696-augustus-gene-0.4, g381, maker-scaffold01006-augustus-gene-0.23, g33191, maker-scaffold30072-snap-gene-0.3, g73660
